A KEGG organism pathway
Organism: Baekduia alba (Prokaryotes > Bacteria > Actinomycetota > Baekduia)
Projected from a reference pathway through KEGG orthologs, so not all of it need apply to this organism.

## Reaction sequence 1 (genes listed for only part of it)
1) L-Glutamate => 4-Aminobutanoate. L-Glutamate <=> 4-Aminobutanoate + CO2 (R00261, EC 4.1.1.15). Catalysed by glutamate decarboxylase: gadA (DSM104299_03936).
2) 4-Aminobutanoate <=> Succinate semialdehyde. Reaction R01648 or R10178. No gene is listed for this step.
3) Succinate semialdehyde => Succinate. Succinate semialdehyde + NAD+ + H2O <=> Succinate + NADH + H+ (R00713, EC 1.2.1.16). Catalysed by succinate-semialdehyde dehydrogenase / glutarate-semialdehyde dehydrogenase: sad_1 (DSM104299_00413), sad_2 (DSM104299_01757), sad_3 (DSM104299_05692). Alternatively: Succinate semialdehyde + NADP+ + H2O <=> Succinate + NADPH + H+ (R00714, EC 1.2.1.16, 1.2.1.79). Catalysed by succinate-semialdehyde dehydrogenase / glutarate-semialdehyde dehydrogenase: sad_1, sad_2, sad_3.

## Further reactions
- Acetyl-CoA <=> Acetoacetyl-CoA. 2 Acetyl-CoA <=> CoA + Acetoacetyl-CoA (R00238, EC 2.3.1.9). Catalysed by acetyl-CoA C-acetyltransferase: thlA (DSM104299_00154), fadA_1 (DSM104299_00845), pcaF (DSM104299_01311), mmgA (DSM104299_01402), fadI (DSM104299_01622), bktB (DSM104299_04801).
- (S)-3-Hydroxy-3-methylglutaryl-CoA => Acetoacetate + Acetyl-CoA. (S)-3-Hydroxy-3-methylglutaryl-CoA <=> Acetyl-CoA + Acetoacetate (R01360, EC 4.1.3.4). Catalysed by hydroxymethylglutaryl-CoA lyase: yngG_1 (DSM104299_03849).
- Acetoacetate => Acetoacetyl-CoA. ATP + Acetoacetate + CoA <=> AMP + Diphosphate + Acetoacetyl-CoA (R01357, EC 6.2.1.16). Catalysed by acetoacetyl-CoA synthetase: acsA_4 (DSM104299_01960), acsA_5 (DSM104299_02248).
- Propan-2-ol <=> Acetone. Propan-2-ol + NAD+ <=> Acetone + NADH + H+ (R10703, EC 1.1.1.-). Catalysed by NAD+-dependent secondary alcohol dehydrogenase Adh1: DSM104299_05048.
- Succinate <=> Fumarate. Quinone + Succinate <=> Hydroquinone + Fumarate (R02164, EC 1.3.5.1). Catalysed by succinate dehydrogenase flavoprotein subunit: sdhA (DSM104299_01032); succinate dehydrogenase iron-sulfur subunit: DSM104299_01031; succinate dehydrogenase cytochrome b subunit: sdhE (DSM104299_01030).
- Pyruvate => (S)-2-Acetolactate. (S)-2-Acetolactate + CO2 <=> 2 Pyruvate (R00226, EC 2.2.1.6). Catalysed by acetolactate synthase I/II/III large subunit: ilvB1 (DSM104299_00596), ilvB_1 (DSM104299_02259), ilvB_2 (DSM104299_02585), alsS (DSM104299_05696); acetolactate synthase I/III small subunit: ilvH (DSM104299_02586).
- (R)-Acetoin <=> (R,R)-Butane-2,3-diol. (R,R)-Butane-2,3-diol + NAD+ <=> (R)-Acetoin + NADH + H+ (R02946, EC 1.1.1.4). Catalysed by (R,R)-butanediol dehydrogenase / meso-butanediol dehydrogenase / diacetyl reductase: DSM104299_00415.
- Diacetyl => (R)-Acetoin. (R)-Acetoin + NAD+ <=> Diacetyl + NADH + H+ (R02855, EC 1.1.1.303). Catalysed by (R,R)-butanediol dehydrogenase / meso-butanediol dehydrogenase / diacetyl reductase: DSM104299_00415.
- Butanal => Butanoyl-CoA. Butanal + CoA + NAD+ <=> Butanoyl-CoA + NADH + H+ (R01172, EC 1.2.1.10). Catalysed by acetaldehyde dehydrogenase: bphJ (DSM104299_03999), mhpF (DSM104299_05643).
- Butanoyl-CoA => Crotonoyl-CoA. Butanoyl-CoA + FAD <=> FADH2 + Crotonoyl-CoA (R01175, EC 1.3.8.1). Catalysed by butyryl-CoA dehydrogenase: acdA_1 (DSM104299_01404), bcd_3 (DSM104299_05634).
- Crotonoyl-CoA <=> (S)-3-Hydroxybutanoyl-CoA. (S)-3-Hydroxybutanoyl-CoA <=> Crotonoyl-CoA + H2O (R03026, EC 4.2.1.17). Catalysed by 3-hydroxyacyl-CoA dehydrogenase / enoyl-CoA hydratase / 3-hydroxybutyryl-CoA epimerase: fadJ (DSM104299_00844).
- (S)-3-Hydroxybutanoyl-CoA <=> Acetoacetyl-CoA. (S)-3-Hydroxybutanoyl-CoA + NAD+ <=> Acetoacetyl-CoA + NADH + H+ (R01975, EC 1.1.1.35). Catalysed by 3-hydroxyacyl-CoA dehydrogenase / enoyl-CoA hydratase / 3-hydroxybutyryl-CoA epimerase: fadJ.
- (S)-3-Hydroxybutanoyl-CoA <=> Acetoacetyl-CoA. (S)-3-Hydroxybutanoyl-CoA + NADP+ <=> Acetoacetyl-CoA + NADPH + H+ (R01976, EC 1.1.1.157). Catalysed by 3-hydroxybutyryl-CoA dehydrogenase: fadB2_1 (DSM104299_01954), fadB_1 (DSM104299_02077), fadB2_2 (DSM104299_02216), paaH (DSM104299_04272), mmgB (DSM104299_04513).
- (S)-3-Hydroxybutanoyl-CoA <=> (R)-3-Hydroxybutanoyl-CoA (R03276, EC 5.1.2.3). Catalysed by 3-hydroxyacyl-CoA dehydrogenase / enoyl-CoA hydratase / 3-hydroxybutyryl-CoA epimerase: fadJ.
- (R)-3-Hydroxybutanoyl-CoA <=> Poly-beta-hydroxybutyrate. n (R)-3-Hydroxybutanoyl-CoA <=> Poly-beta-hydroxybutyrate + n CoA (R04254, EC 2.3.1.304). Catalysed by poly[(R)-3-hydroxyalkanoate] polymerase subunit PhaC: phaC (DSM104299_05561).
- 2-Hydroxyglutarate <=> 2-Hydroxyglutaryl-CoA. Acetyl-CoA + 2-Hydroxyglutarate <=> Acetate + 2-Hydroxyglutaryl-CoA (R04000, EC 2.8.3.12). Catalysed by glutaconate CoA-transferase, subunit A: catI (DSM104299_03150); glutaconate CoA-transferase, subunit B: catJ (DSM104299_03151).
- meso-2,3-Butanediol <=> (S)-Acetoin. meso-2,3-Butanediol + NAD+ <=> (S)-Acetoin + NADH + H+ (R10504, EC 1.1.1.-). Catalysed by (R,R)-butanediol dehydrogenase / meso-butanediol dehydrogenase / diacetyl reductase: DSM104299_00415.
- Propane => Propan-2-ol. Propane + NADH + H+ + Oxygen <=> Propan-2-ol + NAD+ + H2O (R10702, EC 1.14.13.227). Catalysed by propane 2-monooxygenase large subunit: prmA (DSM104299_05054); propane 2-monooxygenase small subunit: prmC_2 (DSM104299_05052); propane monooxygenase reductase component: mimB (DSM104299_05053); propane monooxygenase coupling protein: prmD (DSM104299_05051).

Name of this pathway: Butanoate metabolism - Baekduia alba
KEGG pathway bala00650
Class: Metabolism > Carbohydrate metabolism
